D-glycero-D-manno-heptose 7-phosphate biosynthesis in Pedobacter cryotolerans

Class: Carbohydrate biosynthesis. Proteins placed by automatic annotation (unreviewed entries).

Sub-pathway: D-glycero-alpha-D-manno-heptose 7-phosphate and D-glycero-beta-D-manno-heptose 7-phosphate from sedoheptulose 7-phosphate
Step 1 of 1: D-sedoheptulose-7-phosphate isomerase (EC 5.3.1.28). Genes: gmhA (FA045_08140, A0A4U1C6S9)
  2 D-sedoheptulose 7-phosphate = D-glycero-alpha-D-manno-heptose 7-phosphate + D-glycero-beta-D-manno-heptose 7-phosphate [RHEA:27489]
